# Ascorbate and aldarate metabolism - Streptantibioticus cattleyicolor NRRL 8057 = DSM 46488
KEGG pathway scy00053
Organism: Streptantibioticus cattleyicolor NRRL 8057 = DSM 46488 (Prokaryotes > Bacteria > Actinomycetota > Streptantibioticus)
The steps and any description are KEGG's general ones. This genome's genes are matched to them by orthology.
Class: Metabolism > Carbohydrate metabolism

Reactions:
* UDP-glucose => UDP-glucuronate. UDP-glucose + H2O + 2 NAD+ <=> UDP-glucuronate + 2 NADH + 2 H+ (R00286, EC 1.1.1.22). Catalysed by UDPglucose 6-dehydrogenase: SCATT_20490.
* L-Ribulose 5-phosphate <=> D-Xylulose 5-phosphate (R05850, EC 5.1.3.4). Catalysed by L-ribulose-5-phosphate 4-epimerase: SCATT_p05770.
* D-Glucuronolactone <=> D-Glucarate. D-Glucuronolactone + NAD+ + 2 H2O <=> D-Glucarate + NADH + H+ (R02957, EC 1.2.1.3). Catalysed by aldehyde dehydrogenase (NAD+): SCATT_09150, SCATT_14190, SCATT_37930, SCATT_54090, SCATT_p02470, SCATT_p10990.
* D-Glucarate <=> 5-Dehydro-4-deoxy-D-glucarate. D-Glucarate <=> 5-Dehydro-4-deoxy-D-glucarate + H2O (R02752, EC 4.2.1.40). Catalysed by glucarate dehydratase: SCATT_08940.
* 5-Dehydro-4-deoxy-D-glucarate <=> 2,5-Dioxopentanoate. 5-Dehydro-4-deoxy-D-glucarate <=> 2,5-Dioxopentanoate + H2O + CO2 (R02279, EC 4.2.1.41). Catalysed by 5-dehydro-4-deoxyglucarate dehydratase: SCATT_10690.
* 2,5-Dioxopentanoate <=> 2-Oxoglutarate. 2,5-Dioxopentanoate + NADP+ + H2O <=> 2-Oxoglutarate + NADPH + H+ (R00264, EC 1.2.1.3). Catalysed by aldehyde dehydrogenase (NAD+): SCATT_09150, SCATT_14190, SCATT_37930, SCATT_54090, SCATT_p02470, SCATT_p10990.
* D-Glucarate <=> 2-Dehydro-3-deoxy-D-glucarate. D-Glucarate <=> 2-Dehydro-3-deoxy-D-glucarate + H2O (R08056, EC 4.2.1.40). Catalysed by glucarate dehydratase: SCATT_08940.
* D-Galacturonate => D-Galactaro-1,5-lactone. D-Galacturonate + NAD+ <=> D-Galactaro-1,5-lactone + NADH + H+ (R10841, EC 1.1.1.203). Catalysed by uronate dehydrogenase: SCATT_10700.
